Integrated stress response (ISR) signaling pathway - Streptococcus hillyeri
KEGG pathway shil04156
Organism: Streptococcus hillyeri (Prokaryotes > Bacteria > Bacilli > Streptococcus)
The steps and any description are KEGG's general ones. This genome's genes are matched to them by orthology.
Only part of this genome's gene assignments is listed here.
Class: Cellular Processes > Cell growth and death

Genes
* dnaK (AB6M99_00830): molecular chaperone DnaK [K04043]
* groL (AB6M99_02320): chaperonin GroEL [K04077; EC 5.6.1.7]
